One subsystem of Proqueforti (Penicillium-GEMs), a genome-scale metabolic model of Penicillium roqueforti: 4 reactions and 3 genes.
The model file names no subsystems; reactions are grouped by the subsystem or pathway that their identifiers have in BiGG, VMH, KEGG or MetaCyc, so a group may be only a fragment of its pathway.

1. no name ENZRXN-16191
   4-chlorophenol + H+ + NADPH + oxygen -> H2O + NADP+ + 4-chlorocatechol  (CCO-CYTOSOL)
   Genes: PROQFM164_S01g002379 or PROQFM164_S04g000309 or LCP9604111_3848 [PROQFM164_S08g000035]

2. no name ENZRXN-16197
   NADPH + oxygen + H+ + 3-chlorophenol -> NADP+ + H2O + 4-chlorocatechol  (CCO-CYTOSOL)
   Genes: PROQFM164_S01g002379 or PROQFM164_S04g000309 or LCP9604111_3848 [PROQFM164_S08g000035]

3. no name ENZRXN-16195
   H+ + 2-chlorophenol + oxygen + NADPH -> NADP+ + H2O + 3-chlorocatechol  (CCO-CYTOSOL)
   Genes: PROQFM164_S01g002379 or PROQFM164_S04g000309 or LCP9604111_3848 [PROQFM164_S08g000035]

4. no name ENZRXN-16196
   3-chlorophenol + oxygen + NADPH + H+ -> H2O + 3-chlorocatechol + NADP+  (CCO-CYTOSOL)
   Genes: PROQFM164_S01g002379 or PROQFM164_S04g000309 or LCP9604111_3848 [PROQFM164_S08g000035]

Subsystem: chlorinated phenols degradation